Pyrimidine metabolism in Lachnoclostridium phocaeense Marseille P3177
Subsystem of EMBL GEMs Lachnoclostridium phocaeense Marseille P3177, a genome-scale metabolic model of Lachnoclostridium phocaeense Marseille P3177. It holds 3 reactions and 3 genes.
The model file names no subsystems; reactions are grouped by the subsystem or pathway that their identifiers have in BiGG, VMH, KEGG or MetaCyc, so a group may be only a fragment of its pathway.

- DCMP + H+ + H2O <-> DUMP + Ammonium in the cytosol. DCMP deaminase (EC 3.5.4.12), encoded by WP_076779984.1.
- H2O + UTP -> H+ + Phosphate + UDP in the cytosol. Nucleoside-triphosphatase (UTP) (EC 3.6.1.5), encoded by WP_076777679.1.
- ITP + Uridine -> H+ + IDP + UMP in the cytosol. Uridine kinase (ITP:Uridine) (EC 2.7.1.48), encoded by WP_076777709.1.